Pyruvate fermentation to lactate in Fregetta grallaria

Class: Fermentation. Proteins placed by automatic annotation (unreviewed entries).

Sub-pathway: (S)-lactate from pyruvate
Step 1 of 1: L-lactate dehydrogenase (EC 1.1.1.27). Genes: Ldha (FREGRA_R08989, A0A7L3YDT1), Ldhb (FREGRA_R07720, A0A7L3Z2Z5)
  (S)-lactate + NAD(+) = pyruvate + NADH + H(+) [RHEA:23444]
